Organism: Lysinibacillus sphaericus. Proteins placed by automatic annotation (unreviewed entries).

Sub-pathway: D-glyceraldehyde 3-phosphate and beta-D-fructose 6-phosphate from D-ribose 5-phosphate and D-xylulose 5-phosphate (non-oxidative stage)
Step 2 of 3: transaldolase (EC 2.2.1.2). Genes: fsa (FC756_16675, A0A4U2YYR9)
  D-sedoheptulose 7-phosphate + D-glyceraldehyde 3-phosphate = D-erythrose 4-phosphate + beta-D-fructose 6-phosphate [RHEA:17053]

Pathway: pentose phosphate pathway (carbohydrate degradation) in Lysinibacillus sphaericus.
